Organism: Homo sapiens

Predicted complexes listed under this subunit:
1. GLI3, [this subunit] [hu.MAP3]
2. TRIM49, [this subunit] [hu.MAP3]

Subunit: SKP2